Glycolysis / Gluconeogenesis - Rickettsia rickettsii Iowa
KEGG pathway rrj00010
Organism: Rickettsia rickettsii Iowa (Prokaryotes > Bacteria > Alphaproteobacteria > Rickettsia)
Projected from a reference pathway through KEGG orthologs, so not all of it need apply to this organism.
Class: Metabolism > Carbohydrate metabolism

Pyruvate oxidation, pyruvate => acetyl-CoA (module M00307, complete in this genome):
Step 1: Pyruvate + Thiamin diphosphate => 2-(alpha-Hydroxyethyl)thiamine diphosphate. Pyruvate + Thiamin diphosphate <=> 2-(alpha-Hydroxyethyl)thiamine diphosphate + CO2 (R00014, EC 1.2.4.1). Catalysed by pyruvate dehydrogenase E1 component subunit alpha: RrIowa_0418; pyruvate dehydrogenase E1 component subunit beta: RrIowa_0419.
Step 2: 2-(alpha-Hydroxyethyl)thiamine diphosphate + Enzyme N6-(lipoyl)lysine <=> [Dihydrolipoyllysine-residue acetyltransferase] S-acetyldihydrolipoyllysine + Thiamin diphosphate (R03270, EC 1.2.4.1). Catalysed by pyruvate dehydrogenase E1 component subunit alpha: RrIowa_0418; pyruvate dehydrogenase E1 component subunit beta: RrIowa_0419.
Step 3: [Dihydrolipoyllysine-residue acetyltransferase] S-acetyldihydrolipoyllysine <=> Acetyl-CoA + Enzyme N6-(dihydrolipoyl)lysine. Acetyl-CoA + Enzyme N6-(dihydrolipoyl)lysine <=> CoA + [Dihydrolipoyllysine-residue acetyltransferase] S-acetyldihydrolipoyllysine (R02569, EC 2.3.1.12). Catalysed by pyruvate dehydrogenase E2 component (dihydrolipoyllysine-residue acetyltransferase): RrIowa_0826.
* Alternative to steps 1-3: Pyruvate => Acetyl-CoA. Pyruvate + CoA + NAD+ <=> Acetyl-CoA + CO2 + NADH + H+ (R00209, EC 1.2.1.104). Catalysed by pyruvate dehydrogenase E1 component subunit alpha: RrIowa_0418; pyruvate dehydrogenase E1 component subunit beta: RrIowa_0419; dihydrolipoyl dehydrogenase: RrIowa_0912, RrIowa_1449; pyruvate dehydrogenase E2 component (dihydrolipoyllysine-residue acetyltransferase): RrIowa_0826.
Step 4: Enzyme N6-(dihydrolipoyl)lysine <=> Enzyme N6-(lipoyl)lysine. Enzyme N6-(dihydrolipoyl)lysine + NAD+ <=> Enzyme N6-(lipoyl)lysine + NADH + H+ (R07618, EC 1.8.1.4). Catalysed by dihydrolipoyl dehydrogenase: RrIowa_0912, RrIowa_1449.

Further reactions:
* Pyruvate <=> Phosphoenolpyruvate. ATP + Pyruvate + Orthophosphate <=> AMP + Phosphoenolpyruvate + Diphosphate (R00206, EC 2.7.9.1). Catalysed by pyruvate, orthophosphate dikinase: RrIowa_0808.

Modules complete in this genome:
* Pyruvate oxidation, pyruvate => acetyl-CoA (M00307)
